Organism: Symbiodinium pilosum. Proteins placed by automatic annotation (unreviewed entries).

Sub-pathway: isopentenyl diphosphate from 1-deoxy-D-xylulose 5-phosphate
Step 4 of 6: 2-C-methyl-D-erythritol 2,4-cyclodiphosphate synthase (EC 4.6.1.12). Genes: ISPF (SPIL2461_LOCUS13874, A0A812TD95)
  4-CDP-2-C-methyl-D-erythritol 2-phosphate = 2-C-methyl-D-erythritol 2,4-cyclic diphosphate + CMP [RHEA:23864]

Pathway: isopentenyl diphosphate biosynthesis via DXP pathway (isoprenoid biosynthesis) in Symbiodinium pilosum.
